RNA processing > pre-mRNA splicing > spliceosome-associated non-snRNP MOS4-associated complex (MAC) > core components > component PRL1/MAC2
Marchantia polymorpha, MapMan bin assignment (PLAZA 5.0)

Identifier: 16.2.5.1.3
Parent bin: RNA processing > pre-mRNA splicing > spliceosome-associated non-snRNP MOS4-associated complex (MAC) > core components

Genes assigned to this bin (1):
- Mapoly0016s0006
